# Sulfur metabolism - Leptospirillum sp. Group II
KEGG pathway leg00920
Organism: Leptospirillum sp. Group II (Prokaryotes > Bacteria > Nitrospirota > Leptospirillum)
The steps and any description are KEGG's general ones. This genome's genes are matched to them by orthology.
Class: Metabolism > Energy metabolism

Sulfur is an essential element for life and the metabolism of organic sulfur compounds plays an important role in the global sulfur cycle. Sulfur occurs in various oxidation states ranging from +6 in sulfate to -2 in sulfide (H2S). Sulfate reduction can occur in both an energy consuming assimilatory pathway and an energy producing dissimilatory pathway. The assimilatory pathway, which is found in a wide range of organisms, produces reduced sulfur compounds for the biosynthesis of S-containing amino acids and does not lead to direct excretion of sulfide. In the dissimilatory pathway, which is restricted to obligatory anaerobic bacterial and archaeal lineages, sulfate (or sulfur) is the terminal electron acceptor of the respiratory chain producing large quantities of inorganic sulfide. Both pathways start from the activation of sulfate by reaction with ATP to form adenylyl sulfate (APS). In the assimilatory pathway APS is converted to 3'-phosphoadenylyl sulfate (PAPS) and then reduced to sulfite, and sulfite is further reduced to sulfide by the assimilatory sulfite reductase. In the dissimilatory pathway APS is directly reduced to sulfite, and sulfite is further reduced to sulfide by the dissimilatory sulfite reductase. The capacity for oxidation of sulfur is quite widespread among bacteria and archaea, comprising phototrophs and chemolithoautotrophs. The SOX (sulfur-oxidation) system is a well-known sulfur oxidation pathway and is found in both photosynthetic and non-photosynthetic sulfur-oxidizing bacteria. Green sulfur bacteria and purple sulfur bacteria carry out anoxygenic photosynthesis with reduced sulfur compounds such as sulfide and elemental sulfur, as well as thiosulfate (in some species with the SOX system), as the electron donor for photoautotrophic growth. In some chemolithoautotrophic sulfur oxidizers (such as Thiobacillus denitrificans), it has been suggested that dissimilatory sulfur reduction enzymes operate in the reverse direction, forming a sulfur oxidation pathway from sulfite to APS and then to sulfate.

## Dissimilatory sulfate reduction, sulfate => H2S (module M00596, partly present)
1) Sulfate <=> Adenylyl sulfate. ATP + Sulfate <=> Diphosphate + Adenylyl sulfate (R00529, EC 2.7.7.4). Catalysed by sulfate adenylyltransferase: sat (ABH19_02955).
2) Adenylyl sulfate <=> Sulfite. AMP + Sulfite + FAD <=> Adenylyl sulfate + FADH2 (R08553, EC 1.8.99.2). Catalysed by adenylylsulfate reductase, subunit A: ABH19_02945; adenylylsulfate reductase, subunit B: ABH19_02950.
3) Sulfite <=> Protein-trisulfide. Reaction R00861. No gene is listed for this step.
4) Protein-trisulfide <=> Hydrogen sulfide. Reaction R13227. No gene is listed for this step.

## Further reactions
  Sulfite <=> Hydrogen sulfide. Hydrogen sulfide + 6 Oxidized ferredoxin + 3 H2O <=> Sulfite + 6 Reduced ferredoxin + 6 H+ (R00859, EC 1.8.7.1). Catalysed by sulfite reductase (ferredoxin): ABH19_06115.
  Hydrogen sulfide => Polysulfide. n Hydrogen sulfide + n Quinone <=> Polysulfide + n Hydroquinone (R10152, EC 1.8.5.4). Catalysed by sulfide:quinone oxidoreductase: ABH19_00225, ABH19_03115, ABH19_05055.

## Other genes on the map
  ABH19_08745: cytochrome

## Modules complete in this genome
  Cysteine biosynthesis, serine => cysteine (M00021)
  Sulfur oxidation, tetrathionate intermediate (S4I) pathway, thiosulfate => sulfur + sulfate + thiosulfate (M00984)
